One subsystem of EMBL GEMs Pseudomonas fulva 12 X, a genome-scale metabolic model of Pseudomonas fulva 12 X: 12 reactions and 17 genes.
The model file names no subsystems; reactions are grouped by the subsystem or pathway that their identifiers have in BiGG, VMH, KEGG or MetaCyc, so a group may be only a fragment of its pathway.

1. Alanyl aminopeptidase (cys-gly), EC 3.4.13.18
   Cys-Gly + H2O => L-Cysteine + Glycine  (cytosol)
   Genes: WP_013790932.1 or WP_013792391.1 or WP_013792405.1

2. Cysteine Desulfhydrase, EC 4.4.1.8
   L-Cysteine + H2O => Hydrogen sulfide + Ammonium + Pyruvate  (cytosol)
   Genes: WP_013791507.1 or WP_013792153.1

3. Cysteine synthase, EC 2.5.1.65
   O-Acetyl-L-serine + Hydrogen sulfide => Acetate + L-Cysteine + H+  (cytosol)
   Genes: WP_013791013.1 or WP_041706280.1

4. Cysteine desulfurase
   L-Cysteine => L-Alanine + Sulfur  (cytosol)
   Genes: WP_013792391.1

5. Sulfate adenyltransferase, EC 2.7.7.4
   ATP + GTP + H2O + Sulfate => Adenosine 5'-phosphosulfate + GDP + Phosphate + Diphosphate  (cytosol)
   Genes: WP_013789746.1

6. Adenylyl-sulfate kinase, EC 2.7.1.25
   Adenosine 5'-phosphosulfate + ATP => ADP + H+ + 3'-Phosphoadenylyl sulfate  (cytosol)
   Genes: WP_013790800.1

7. Phosphoadenylyl-sulfate reductase (thioredoxin), EC 1.8.4.8
   3'-Phosphoadenylyl sulfate + Reduced thioredoxin => 2 H+ + Adenosine 3',5'-bisphosphate + Sulfite + Oxidized thioredoxin  (cytosol)
   Genes: WP_013789608.1 or WP_013791639.1

8. 3',5'-bisphosphate nucleotidase, EC 3.1.3.7
   H2O + Adenosine 3',5'-bisphosphate => AMP + Phosphate  (cytosol)
   Genes: WP_013793146.1

9. Phosphoadenylyl-sulfate reductase (glutaredoxin), EC 1.8.4.8
   Glutaredoxin (reduced) + 3'-Phosphoadenylyl sulfate => Glutaredoxin (oxidized) + 2 H+ + Adenosine 3',5'-bisphosphate + Sulfite  (cytosol)
   Genes: WP_013792304.1 or WP_013792983.1

10. Serine O-acetyltransferase, EC 2.3.1.30
   Acetyl-CoA + L-Serine <=> O-Acetyl-L-serine + Coenzyme A  (cytosol)
   Genes: WP_013790913.1 or WP_013792393.1

11. O-acetyl-L-serine sulfhydrylase, EC 2.5.1.47
   O-Acetyl-L-serine + Thiosulfate => Acetate + S-Sulfo-L-cysteine  (cytosol)
   Genes: WP_013791029.1

12. S-sulfo-L-cysteine sulfite lyase
   2 Reduced glutathione + S-Sulfo-L-cysteine => L-Cysteine + Oxidized glutathione + H+ + Sulfite  (cytosol)

Subsystem: Cysteine Metabolism